Organism: Candidatus Protofrankia californiensis. Proteins placed by automatic annotation (unreviewed entries).

Other members. Genes: rmlD (FDG2_1549, A0A1C3NVX3)

Pathway: dTDP-L-rhamnose biosynthesis (carbohydrate biosynthesis) in Candidatus Protofrankia californiensis.
